A KEGG organism pathway
Organism: Flavobacterium galactosidilyticum (Prokaryotes > Bacteria > Bacteroidota > Flavobacterium)
Derived from the reference map by orthology, which does not show that the pathway is active here.

## Reactions
* Succinate semialdehyde => Succinate. Succinate semialdehyde + NAD+ + H2O <=> Succinate + NADH + H+ (R00713, EC 1.2.1.16). Catalysed by succinate-semialdehyde dehydrogenase / glutarate-semialdehyde dehydrogenase: LNP27_07555.
* Succinate semialdehyde => Succinate. Succinate semialdehyde + NADP+ + H2O <=> Succinate + NADPH + H+ (R00714, EC 1.2.1.16, 1.2.1.79). Catalysed by succinate-semialdehyde dehydrogenase / glutarate-semialdehyde dehydrogenase: LNP27_07555.
* L-Glutamate <=> Ammonia + 2-Oxoglutarate. L-Glutamate + NADP+ + H2O <=> 2-Oxoglutarate + Ammonia + NADPH + H+ (R00248, EC 1.4.1.13, 1.4.1.4). Catalysed by glutamate dehydrogenase (NADP+): gdhA (LNP27_04610), gdhA (LNP27_04615); glutamate synthase (NADPH) large chain: gltB (LNP27_13700); glutamate synthase (NADPH) small chain: LNP27_13705.
* L-Glutamine + 2-Oxoglutarate => L-Glutamate. 2 L-Glutamate + NADP+ <=> L-Glutamine + 2-Oxoglutarate + NADPH + H+ (R00114, EC 1.4.1.13). Catalysed by glutamate synthase (NADPH) large chain: gltB; glutamate synthase (NADPH) small chain: LNP27_13705.
* L-Glutamate => L-Glutamine. ATP + L-Glutamate + Ammonia <=> ADP + Orthophosphate + L-Glutamine (R00253, EC 6.3.1.2). Catalysed by glutamine synthetase: LNP27_00160.
* L-Glutamine => Ammonia + L-Glutamate. L-Glutamine + H2O <=> L-Glutamate + Ammonia (R00256, EC 6.3.5.5). Catalysed by carbamoyl-phosphate synthase large subunit: carB (LNP27_14330); carbamoyl-phosphate synthase small subunit: carA (LNP27_01345).
* L-Glutamine => Carbamoyl phosphate. 2 ATP + L-Glutamine + HCO3- + H2O <=> 2 ADP + Orthophosphate + L-Glutamate + Carbamoyl phosphate (R00575, EC 6.3.5.5). Catalysed by carbamoyl-phosphate synthase large subunit: carB; carbamoyl-phosphate synthase small subunit: carA.
* 2-Oxoglutaramate => 2-Oxoglutarate. 2-Oxoglutaramate + H2O <=> 2-Oxoglutarate + Ammonia (R00269, EC 3.5.1.3). Catalysed by omega-amidase: LNP27_05115.
* L-Glutamine => D-Glucosamine 6-phosphate. L-Glutamine + D-Fructose 6-phosphate <=> L-Glutamate + D-Glucosamine 6-phosphate (R00768, EC 2.6.1.16). Catalysed by glutamine---fructose-6-phosphate transaminase (isomerizing): glmS (LNP27_03305).
* L-Glutamine => 5-Phosphoribosylamine. 5-Phosphoribosylamine + Diphosphate + L-Glutamate <=> L-Glutamine + 5-Phospho-alpha-D-ribose 1-diphosphate + H2O (R01072, EC 2.4.2.14). Catalysed by amidophosphoribosyltransferase: LNP27_04780.
* (S)-1-Pyrroline-5-carboxylate <=> L-Glutamate. (S)-1-Pyrroline-5-carboxylate + NAD+ + 2 H2O <=> L-Glutamate + NADH + H+ (R00707, EC 1.2.1.88). Catalysed by 1-pyrroline-5-carboxylate dehydrogenase: pruA (LNP27_06325).
* (S)-1-Pyrroline-5-carboxylate <=> L-Glutamate. (S)-1-Pyrroline-5-carboxylate + NADP+ + 2 H2O <=> L-Glutamate + NADPH + H+ (R00708, EC 1.2.1.88). Catalysed by 1-pyrroline-5-carboxylate dehydrogenase: pruA.
* Pyruvate => L-Alanine. L-Alanine + NAD+ + H2O <=> Pyruvate + Ammonia + NADH + H+ (R00396, EC 1.4.1.1). Catalysed by alanine dehydrogenase: LNP27_11970.
* 2-Oxosuccinamate => Oxaloacetate. 2-Oxosuccinamate + H2O <=> Oxaloacetate + Ammonia (R00348, EC 3.5.1.3). Catalysed by omega-amidase: LNP27_05115.
* L-Aspartate <=> Oxaloacetate. L-Aspartate + 2-Oxoglutarate <=> Oxaloacetate + L-Glutamate (R00355, EC 2.6.1.1). Catalysed by aspartate aminotransferase: LNP27_00190, LNP27_06310.
* L-Aspartate => Oxaloacetate. L-Aspartate + H2O + Oxygen <=> Oxaloacetate + Ammonia + Hydrogen peroxide (R00357, EC 1.4.3.16). Catalysed by L-aspartate oxidase: nadB (LNP27_07370).
* L-Asparagine => L-Aspartate. L-Asparagine + H2O <=> L-Aspartate + Ammonia (R00485, EC 3.5.1.1). Catalysed by L-asparaginase: LNP27_05100.
* L-Aspartate => N6-(1,2-Dicarboxyethyl)-AMP. GTP + IMP + L-Aspartate <=> GDP + Orthophosphate + N6-(1,2-Dicarboxyethyl)-AMP (R01135, EC 6.3.4.4). Catalysed by adenylosuccinate synthase: LNP27_00355.
* N6-(1,2-Dicarboxyethyl)-AMP => Fumarate. N6-(1,2-Dicarboxyethyl)-AMP <=> Fumarate + AMP (R01083, EC 4.3.2.2). Catalysed by adenylosuccinate lyase: purB (LNP27_13850).
* L-Aspartate => N-Carbamoyl-L-aspartate. Carbamoyl phosphate + L-Aspartate <=> Orthophosphate + N-Carbamoyl-L-aspartate (R01397, EC 2.1.3.2). Catalysed by aspartate carbamoyltransferase catalytic subunit: LNP27_08915.
* L-Aspartate => N-(L-Arginino)succinate. ATP + L-Citrulline + L-Aspartate <=> AMP + Diphosphate + N-(L-Arginino)succinate (R01954, EC 6.3.4.5). Catalysed by argininosuccinate synthase: LNP27_12265.
* N-(L-Arginino)succinate => Fumarate. N-(L-Arginino)succinate <=> Fumarate + L-Arginine (R01086, EC 4.3.2.1). Catalysed by argininosuccinate lyase: argH (LNP27_12305).

The pathway described above: Alanine, aspartate and glutamate metabolism - Flavobacterium galactosidilyticum
KEGG pathway fgc00250
Class: Metabolism > Amino acid metabolism
